Pathway: Tryptophan metabolism - Streptomyces atratus
KEGG pathway sata00380
Organism: Streptomyces atratus (Prokaryotes > Bacteria > Actinomycetota > Streptomyces)
Genes are placed on KEGG's reference pathway by orthology. The organism may not use every step.
Only part of this genome's gene assignments is listed here.
Class: Metabolism > Amino acid metabolism

[Reactions]
L-Tryptophan => L-Formylkynurenine. L-Tryptophan + Oxygen <=> L-Formylkynurenine (R00678, EC 1.13.11.11). Catalysed by tryptophan 2,3-dioxygenase: C5746_19585.
3-Hydroxy-L-kynurenine => 3-Hydroxyanthranilate. 3-Hydroxy-L-kynurenine + H2O <=> 3-Hydroxyanthranilate + L-Alanine (R02668, EC 3.7.1.3). Catalysed by kynureninase: kynU (C5746_19580).
2-Amino-3-carboxymuconate semialdehyde => 2-Aminomuconate semialdehyde. 2-Amino-3-carboxymuconate semialdehyde <=> 2-Aminomuconate semialdehyde + CO2 (R04323, EC 4.1.1.45). Catalysed by aminocarboxymuconate-semialdehyde decarboxylase: C5746_04105.
3-Hydroxyanthranilate => Cinnavalininate. 2 3-Hydroxyanthranilate + 4 Oxygen <=> Cinnavalininate + 2 Superoxide + 2 Hydrogen peroxide + 2 H+ (R02670, EC 1.11.1.6). Catalysed by catalase: C5746_26770, C5746_27600, C5746_33425.
Indole-3-acetaldehyde => Indole-3-acetate. Indole-3-acetaldehyde + NAD+ + H2O <=> Indole-3-acetate + NADH + H+ (R02678, EC 1.2.1.3). Catalysed by aldehyde dehydrogenase (NAD+): C5746_07770, C5746_09165, C5746_12870, C5746_18990, C5746_25845.
(Indol-3-yl)acetamide => Indole-3-acetate. (Indol-3-yl)acetamide + H2O <=> Indole-3-acetate + Ammonia (R03096, EC 3.5.1.4). Catalysed by amidase: C5746_00480, C5746_05005, C5746_34045, C5746_34415, C5746_37180, C5746_38945, C5746_42755.
L-Formylkynurenine => Formylanthranilate. L-Formylkynurenine + H2O <=> Formylanthranilate + L-Alanine (R03936, EC 3.7.1.3). Catalysed by kynureninase: kynU.
L-Kynurenine => Anthranilate. L-Kynurenine + H2O <=> Anthranilate + L-Alanine (R00987, EC 3.7.1.3). Catalysed by kynureninase: kynU.
3-Hydroxykynurenamine => 4,8-Dihydroxyquinoline. 3-Hydroxykynurenamine + Oxygen <=> 4,8-Dihydroxyquinoline + Ammonia + Hydrogen peroxide (R04907, EC 1.4.3.4). Catalysed by monoamine oxidase: C5746_13340.
2-Oxoadipate => Glutaryl-CoA. 2-Oxoadipate + CoA + NAD+ <=> Glutaryl-CoA + CO2 + NADH + H+ (R01933, EC 1.2.1.-). Catalysed by dihydrolipoyl dehydrogenase: lpdA (C5746_11920).
Glutaryl-CoA => Crotonoyl-CoA. Glutaryl-CoA + Electron-transferring flavoprotein <=> Crotonoyl-CoA + Reduced electron-transferring flavoprotein + CO2 (R02488, EC 1.3.8.6). Catalysed by glutaryl-CoA dehydrogenase: C5746_09530, C5746_34665.
Crotonoyl-CoA => (S)-3-Hydroxybutanoyl-CoA. (S)-3-Hydroxybutanoyl-CoA <=> Crotonoyl-CoA + H2O (R03026, EC 4.2.1.17). Catalysed by enoyl-CoA hydratase: C5746_28900; 3-hydroxyacyl-CoA dehydrogenase / enoyl-CoA hydratase / 3-hydroxybutyryl-CoA epimerase: C5746_35665.
(S)-3-Hydroxybutanoyl-CoA => Acetoacetyl-CoA. (S)-3-Hydroxybutanoyl-CoA + NAD+ <=> Acetoacetyl-CoA + NADH + H+ (R01975, EC 1.1.1.35). Catalysed by 3-hydroxyacyl-CoA dehydrogenase / enoyl-CoA hydratase / 3-hydroxybutyryl-CoA epimerase: C5746_35665.
Acetoacetyl-CoA => Acetyl-CoA. 2 Acetyl-CoA <=> CoA + Acetoacetyl-CoA (R00238, EC 2.3.1.9). Catalysed by acetyl-CoA C-acetyltransferase: C5746_02975, C5746_11050, C5746_12915, C5746_16840, C5746_28565, C5746_32945, C5746_35660.
5-Hydroxykynurenamine => 4,6-Dihydroxyquinoline. 5-Hydroxykynurenamine + H2O + Oxygen <=> 4,6-Dihydroxyquinoline + Ammonia + Hydrogen peroxide + H2O (R04908, EC 1.4.3.4). Catalysed by monoamine oxidase: C5746_13340.
Serotonin => 5-Hydroxyindoleacetaldehyde. Serotonin + H2O + Oxygen <=> 5-Hydroxyindoleacetaldehyde + Ammonia + Hydrogen peroxide (R02908, EC 1.4.3.4). Catalysed by monoamine oxidase: C5746_13340.
5-Hydroxyindoleacetaldehyde => 5-Hydroxyindoleacetate. 5-Hydroxyindoleacetaldehyde + NAD+ + H2O <=> 5-Hydroxyindoleacetate + H+ + NADH (R04903, EC 1.2.1.3). Catalysed by aldehyde dehydrogenase (NAD+): C5746_07770, C5746_09165, C5746_12870, C5746_18990, C5746_25845.
Tryptamine => Indole-3-acetaldehyde. Tryptamine + H2O + Oxygen <=> Indole-3-acetaldehyde + Ammonia + Hydrogen peroxide (R02173, EC 1.4.3.4). Catalysed by monoamine oxidase: C5746_13340.
